# mRNA surveillance pathway - Hyla sarda (Sardinian treefrog)
KEGG pathway hsq03015
Organism: Hyla sarda (Sardinian treefrog) (Eukaryotes > Animals > Amphibians > Anura)
Derived from the reference map by orthology, which does not show that the pathway is active here.
Only part of this genome's gene assignments is listed here.
Class: Genetic Information Processing > Translation

## Interactions and regulation (reference wiring, genes placed by orthology)
NCBP1 binds 130361814 [NCBP2] and UPF1.
NUDT21 binds CPSF6.
The complex of FIP1L1 + CPSF3 + CPSF2 + CPSF4/CPSF4L binds the complex of WDR82 + PPP1CC/PPP1CB/130283947 [PPP1C] + SSU72.
SYMPK binds the complex of CSTF1 + CSTF3.
The complex of UPF1 + UPF2 binds GSPT1.
GSPT1 binds PABPC1/PABPC1L/PABPC4.
SMG1 binds PPP2CA group (PPP2CA, PPP2CB, PPP2R1B, PPP2R1A, PPP2R2D, PPP2R2C, PPP2R2A, PPP2R2B, PPP2R3C, PPP2R3B, PPP2R5B, PPP2R5E, PPP2R5C, PPP2R5A, 130348098 [PPP2R5]) and SMG7.
SMG1 activates UPF1 by phosphorylation and binding.
SMG7 binds SMG5 and UPF1.
SMG5 binds UPF1.
PPP2CA group binds SMG5.

## Genes
GSPT1 (130284464): peptide chain release factor subunit 3 [K03267]
PPP2R1B (130293884): serine/threonine-protein phosphatase 2A regulatory subunit A [K03456]
PPP2R1A (130293892): serine/threonine-protein phosphatase 2A regulatory subunit A [K03456]
PPP2R2D (130281767): serine/threonine-protein phosphatase 2A regulatory subunit B [K04354]
PPP2R2C (130353986): serine/threonine-protein phosphatase 2A regulatory subunit B [K04354]
PPP2R2A (130367999): serine/threonine-protein phosphatase 2A regulatory subunit B [K04354]
PPP2R2B (130369518): serine/threonine-protein phosphatase 2A regulatory subunit B [K04354]
PPP2CA (130267211): serine/threonine-protein phosphatase 2A catalytic subunit [K04382; EC 3.1.3.16]
PPP2CB (130367048): serine/threonine-protein phosphatase 2A catalytic subunit [K04382; EC 3.1.3.16]
SYMPK (130291837): symplekin [K06100]
130283947: serine/threonine-protein phosphatase PP1 catalytic subunit [K06269; EC 3.1.3.16]
PPP1CC (130285028): serine/threonine-protein phosphatase PP1 catalytic subunit [K06269; EC 3.1.3.16]
PPP1CB (130363157): serine/threonine-protein phosphatase PP1 catalytic subunit [K06269; EC 3.1.3.16]
SMG1 (130285567): serine/threonine-protein kinase SMG1 [K08873; EC 2.7.11.1]
SMG5 (130294993): protein SMG5 [K11125]
PPP2R3C (130295486): serine/threonine-protein phosphatase 2A regulatory subunit B'' [K11583]
PPP2R3B (130355560): serine/threonine-protein phosphatase 2A regulatory subunit B'' [K11583]
PPP2R5B (130276967): serine/threonine-protein phosphatase 2A regulatory subunit B' [K11584]
PPP2R5E (130295129): serine/threonine-protein phosphatase 2A regulatory subunit B' [K11584]
PPP2R5C (130295296): serine/threonine-protein phosphatase 2A regulatory subunit B' [K11584]
130348098: serine/threonine-protein phosphatase 2A regulatory subunit B' [K11584]
PPP2R5A (130363008): serine/threonine-protein phosphatase 2A regulatory subunit B' [K11584]
DDX39B (130291745): ATP-dependent RNA helicase UAP56/SUB2 [K12812; EC 5.6.2.7]
MAGOH (130283048): protein mago nashi [K12877]
ALYREF (130297418): THO complex subunit 4 [K12881]
NCBP1 (130272913): nuclear cap-binding protein subunit 1 [K12882]
130361814: nuclear cap-binding protein subunit 2 [K12883]
EIF4A3 (130362677): ATP-dependent RNA helicase [K13025; EC 5.6.2.7]
FUS (130283989): RNA-binding protein FUS [K13098]
PABPC1 (130274281): polyadenylate-binding protein [K13126]
PABPC1L (130296686): polyadenylate-binding protein [K13126]
PABPC4 (130355863): polyadenylate-binding protein [K13126]
SRRM1 (130356041): serine/arginine repetitive matrix protein 1 [K13171]
RNGTT (130362104): mRNA-capping enzyme [K13917; EC 2.7.7.50, 3.6.1.74]
NXT2 (130290782): NTF2-related export protein 1/2 [K14285]
SAP18 (130357616): histone deacetylase complex subunit SAP18 [K14324]
RNPS1 (130284395): RNA-binding protein with serine-rich domain 1 [K14325]
UPF1 (130368842): regulator of nonsense transcripts 1 [K14326; EC 5.6.2.5, 5.6.2.3]
UPF2 (130368902): regulator of nonsense transcripts 2 [K14327]
PAPOLA (130295050): poly(A) polymerase [K14376; EC 2.7.7.19]
PAPOLG (130362733): poly(A) polymerase [K14376; EC 2.7.7.19]
130276668: polyadenylate-binding protein 2 [K14396]
NUDT21 (130276629): cleavage and polyadenylation specificity factor subunit 5 [K14397]
CPSF6 (130369224): cleavage and polyadenylation specificity factor subunit 6/7 [K14398]
CLP1 (130282776): polyribonucleotide 5'-hydroxyl-kinase [K14399; EC 2.7.1.78]
CPSF2 (130295404): cleavage and polyadenylation specificity factor subunit 2 [K14402]
CPSF3 (130361317): cleavage and polyadenylation specificity factor subunit 3 [K14403; EC 3.1.27.-]
CPSF4 (130284883): cleavage and polyadenylation specificity factor subunit 4 [K14404]
CPSF4L (130297776): cleavage and polyadenylation specificity factor subunit 4 [K14404]
FIP1L1 (130356451): pre-mRNA 3'-end-processing factor FIP1 [K14405]
CSTF1 (130296489): cleavage stimulation factor subunit 1 [K14406]
CSTF3 (130276767): cleavage stimulation factor subunit 3 [K14408]
SMG7 (130282913): protein SMG7 [K14409]
WDR82 (130276148): COMPASS component SWD2 [K14962]
SSU72 (130294583): RNA polymerase II subunit A C-terminal domain phosphatase SSU72 [K15544; EC 3.1.3.16]
130293174: ATP-dependent RNA helicase DDX19/DBP5 [K18655; EC 5.6.2.7]
TARDBP (130293429): TAR DNA-binding protein 43 [K23600]
